Pathway: Aminobenzoate degradation - Pseudoxanthomonas winnipegensis
KEGG pathway pwi00627
Organism: Pseudoxanthomonas winnipegensis (Prokaryotes > Bacteria > other Gammaproteobacteria > Pseudoxanthomonas)
Derived from the reference map by orthology, which does not show that the pathway is active here.
Class: Metabolism > Xenobiotics biodegradation and metabolism

Reactions
  Benzoyl phosphate => Benzoate. Benzoyl phosphate + H2O <=> Benzoate + Orthophosphate (R01421, EC 3.6.1.7). Catalysed by acylphosphatase: MWN52_05135.
  Phenol => 4-Hydroxybenzoate. 4-Hydroxybenzoate <=> Phenol + CO2 (R01238, EC 4.1.1.61). Catalysed by flavin prenyltransferase: MWN52_02935.
  Crotonoyl-CoA => (S)-3-Hydroxybutanoyl-CoA. (S)-3-Hydroxybutanoyl-CoA <=> Crotonoyl-CoA + H2O (R03026, EC 4.2.1.17). Catalysed by enoyl-CoA hydratase: MWN52_01225.
  Benzamide => Benzoate. Benzamide + H2O <=> Benzoate + Ammonia (R05590, EC 3.5.1.4). Catalysed by amidase: MWN52_05470.
